KBase model GCF_000186985.1: Arginine and proline metabolism
Organism: Mycoplasma haemofelis Ohio2
7 reactions.
The model file names no subsystems; reactions are grouped by the subsystem or pathway that their identifiers have in BiGG, VMH, KEGG or MetaCyc, so a group may be only a fragment of its pathway.

reaction | equation | compartment | EC | gene rule | PMID
rxn02374_c0: L-glutamate 5-semialdehyde dehydratase (spontaneous) | L-Glutamate5-semialdehyde -> H2O + H+ + 1-Pyrroline-5-carboxylate | cytosol | - | - | -
rxn03071_c0: L-1-Pyrroline-3-hydroxy-5-carboxylate:NAD+ oxidoreductase | NADH + H+ + 4-Hydroxy-L-glutamate -> 2 H2O + NAD + 3-Hydroxy-L-1-pyrroline-5-carboxylate | cytosol | 1.5.1.12 | - | -
rxn02356_c0: trans-4-Hydroxy-L-proline:NAD+ 5-oxidoreductase | NADH + 2 H+ + 3-Hydroxy-L-1-pyrroline-5-carboxylate -> NAD + trans-4-Hydroxy-L-proline | cytosol | 1.5.1.2 | - | -
rxn00932_c0: L-Proline,2-oxoglutarate:oxygen oxidoreductase (4-hydroxylating) | CO2 + Succinate + trans-4-Hydroxy-L-proline -> O2 + 2-Oxoglutarate + L-Proline | cytosol | 1.14.11.2, 1.14.11.57 | - | -
rxn00470_c0: L-ornithine carboxy-lyase (putrescine-forming) | Ornithine + H+ -> CO2 + Putrescine | cytosol | 4.1.1.17 | - | -
rxn01851_c0: 4-aminobutanal:NAD+ 1-oxidoreductase | NADH + 2 H+ + GABA -> H2O + NAD + 4-Aminobutanal | cytosol | 1.2.1.-, 1.2.1.19, 1.2.1.3 | - | -
rxn01401_c0: Spermidine:(acceptor) oxidoreductase | H2O2 + 4-Aminobutanal + 1,3-Propanediamine -> H2O + O2 + Spermidine | cytosol | 1.5.3.14, 1.5.99.6 | - | -